Organism: Sphaerobacter thermophilus DSM 20745. Proteins placed by automatic annotation (unreviewed entries).

Sub-pathway: L-proline from L-glutamate 5-semialdehyde
Step 1 of 1: pyrroline-5-carboxylate reductase (EC 1.5.1.2). Genes: proC (Sthe_3231, D1C9Y8)
  L-proline + NADP(+) = (S)-1-pyrroline-5-carboxylate + NADPH + 2 H(+) [RHEA:14109]
  L-proline + NAD(+) = (S)-1-pyrroline-5-carboxylate + NADH + 2 H(+) [RHEA:14105]

Pathway: L-proline biosynthesis (amino-acid biosynthesis) in Sphaerobacter thermophilus DSM 20745.
